Citrate cycle (TCA cycle) - Legionella cardiaca
KEGG pathway lcad00020
Organism: Legionella cardiaca (Prokaryotes > Bacteria > other Gammaproteobacteria > Legionella)
Genes are placed on KEGG's reference pathway by orthology. The organism may not use every step.
Only part of this genome's gene assignments is listed here.
Class: Metabolism > Carbohydrate metabolism

The citrate cycle (TCA cycle, Krebs cycle) is an important aerobic pathway for the final steps of the oxidation of carbohydrates and fatty acids. The cycle starts with acetyl-CoA, the activated form of acetate, derived from glycolysis and pyruvate oxidation for carbohydrates and from beta oxidation of fatty acids. The two-carbon acetyl group in acetyl-CoA is transferred to the four-carbon compound of oxaloacetate to form the six-carbon compound of citrate. In a series of reactions two carbons in citrate are oxidized to CO2 and the reaction pathway supplies NADH for use in the oxidative phosphorylation and other metabolic processes. The pathway also supplies important precursor metabolites including 2-oxoglutarate. At the end of the cycle the remaining four-carbon part is transformed back to oxaloacetate. According to the genome sequence data, many organisms seem to lack genes for the full cycle, but contain genes for specific segments.

Citrate cycle (TCA cycle, Krebs cycle) (module M00009, complete in this genome):
(1) Acetyl-CoA + Oxaloacetate <=> Citrate. Citrate + CoA <=> Acetyl-CoA + H2O + Oxaloacetate (R00351, EC 2.3.3.1, 2.3.3.5). Catalysed by citrate synthase: gltA (PXX05_04820); 2-methylcitrate synthase: prpC (PXX05_06090).
(2) Citrate <=> Isocitrate. Citrate <=> cis-Aconitate + H2O (R01325, EC 4.2.1.3). Catalysed by aconitate hydratase A / 2-methylisocitrate dehydratase: acnA (PXX05_06780). Then: Isocitrate <=> cis-Aconitate + H2O (R01900, EC 4.2.1.3). Catalysed by aconitate hydratase A / 2-methylisocitrate dehydratase: acnA. Alternatively: Citrate <=> Isocitrate (R01324, EC 4.2.1.3). Catalysed by aconitate hydratase A / 2-methylisocitrate dehydratase: acnA.
(3) Isocitrate => 2-Oxoglutarate. Isocitrate + NADP+ <=> Oxalosuccinate + NADPH + H+ (R01899, EC 1.1.1.42). Catalysed by isocitrate dehydrogenase: icd (PXX05_07805). Then: Oxalosuccinate <=> 2-Oxoglutarate + CO2 (R00268, EC 1.1.1.42). Catalysed by isocitrate dehydrogenase: icd. Alternatively: Isocitrate + NADP+ <=> 2-Oxoglutarate + CO2 + NADPH + H+ (R00267, EC 1.1.1.42). Catalysed by isocitrate dehydrogenase: icd.
(4) 2-Oxoglutarate + Enzyme N6-(lipoyl)lysine => [Dihydrolipoyllysine-residue succinyltransferase] S-succinyldihydrolipoyllysine. 2-Oxoglutarate + Thiamin diphosphate <=> 3-Carboxy-1-hydroxypropyl-ThPP + CO2 (R00621, EC 1.2.4.2). Catalysed by 2-oxoglutarate dehydrogenase E1 component: PXX05_15070. Then: 3-Carboxy-1-hydroxypropyl-ThPP + Enzyme N6-(lipoyl)lysine <=> [Dihydrolipoyllysine-residue succinyltransferase] S-succinyldihydrolipoyllysine + Thiamin diphosphate (R03316, EC 1.2.4.2). Catalysed by 2-oxoglutarate dehydrogenase E1 component: PXX05_15070. Alternatively: 2-Oxoglutarate + Enzyme N6-(lipoyl)lysine <=> [Dihydrolipoyllysine-residue succinyltransferase] S-succinyldihydrolipoyllysine + CO2 (R01700, EC 1.2.4.2). Catalysed by 2-oxoglutarate dehydrogenase E1 component: PXX05_15070.
(5) [Dihydrolipoyllysine-residue succinyltransferase] S-succinyldihydrolipoyllysine <=> Succinyl-CoA + Enzyme N6-(dihydrolipoyl)lysine. Succinyl-CoA + Enzyme N6-(dihydrolipoyl)lysine <=> CoA + [Dihydrolipoyllysine-residue succinyltransferase] S-succinyldihydrolipoyllysine (R02570, EC 2.3.1.61). Catalysed by 2-oxoglutarate dehydrogenase E2 component (dihydrolipoamide succinyltransferase): odhB (PXX05_15075).
(6) Enzyme N6-(dihydrolipoyl)lysine <=> Enzyme N6-(lipoyl)lysine. Enzyme N6-(dihydrolipoyl)lysine + NAD+ <=> Enzyme N6-(lipoyl)lysine + NADH + H+ (R07618, EC 1.8.1.4). Catalysed by dihydrolipoyl dehydrogenase: lpdA (PXX05_04765).
  Alternative to steps 4-5: 2-Oxoglutarate <=> Succinyl-CoA. 2 Reduced ferredoxin + Succinyl-CoA + CO2 + 2 H+ <=> 2 Oxidized ferredoxin + 2-Oxoglutarate + CoA (R01197, EC 1.2.7.11, 1.2.7.3). Catalysed by 2-oxoglutarate/2-oxoacid ferredoxin oxidoreductase subunit alpha: PXX05_03525; 2-oxoglutarate/2-oxoacid ferredoxin oxidoreductase subunit beta: PXX05_03530.
(7) Succinyl-CoA <=> Succinate. ATP + Succinate + CoA <=> ADP + Orthophosphate + Succinyl-CoA (R00405, EC 6.2.1.5). Catalysed by succinyl-CoA synthetase alpha subunit: sucD (PXX05_00010); succinyl-CoA synthetase beta subunit: sucC (PXX05_00005).
(8) Succinate <=> Fumarate. Quinone + Succinate <=> Hydroquinone + Fumarate (R02164, EC 1.3.5.1). Catalysed by succinate dehydrogenase flavoprotein subunit: sdhA (PXX05_15060); succinate dehydrogenase iron-sulfur subunit: PXX05_15065; succinate dehydrogenase cytochrome b subunit: sdhC (PXX05_15050); succinate dehydrogenase membrane anchor subunit: sdhD (PXX05_15055).
(9) Fumarate <=> (S)-Malate. (S)-Malate <=> Fumarate + H2O (R01082, EC 4.2.1.2). Catalysed by fumarate hydratase, class II: fumC (PXX05_13905).
(10) (S)-Malate <=> Oxaloacetate. (S)-Malate + NAD+ <=> Oxaloacetate + NADH + H+ (R00342, EC 1.1.1.37). Catalysed by malate dehydrogenase: PXX05_01070.

Pyruvate oxidation, pyruvate => acetyl-CoA (module M00307, complete in this genome):
(1) Pyruvate + Thiamin diphosphate => 2-(alpha-Hydroxyethyl)thiamine diphosphate. Pyruvate + Thiamin diphosphate <=> 2-(alpha-Hydroxyethyl)thiamine diphosphate + CO2 (R00014, EC 1.2.4.1). Catalysed by pyruvate dehydrogenase E1 component: aceE (PXX05_04755).
(2) 2-(alpha-Hydroxyethyl)thiamine diphosphate + Enzyme N6-(lipoyl)lysine <=> [Dihydrolipoyllysine-residue acetyltransferase] S-acetyldihydrolipoyllysine + Thiamin diphosphate (R03270, EC 1.2.4.1). Catalysed by pyruvate dehydrogenase E1 component: aceE.
(3) [Dihydrolipoyllysine-residue acetyltransferase] S-acetyldihydrolipoyllysine <=> Acetyl-CoA + Enzyme N6-(dihydrolipoyl)lysine. Acetyl-CoA + Enzyme N6-(dihydrolipoyl)lysine <=> CoA + [Dihydrolipoyllysine-residue acetyltransferase] S-acetyldihydrolipoyllysine (R02569, EC 2.3.1.12). Catalysed by pyruvate dehydrogenase E2 component (dihydrolipoyllysine-residue acetyltransferase): aceF (PXX05_04760).
  Alternative to steps 1-3: Pyruvate => Acetyl-CoA. Pyruvate + CoA + NAD+ <=> Acetyl-CoA + CO2 + NADH + H+ (R00209, EC 1.2.1.104). Catalysed by pyruvate dehydrogenase E1 component: aceE; dihydrolipoyl dehydrogenase: lpdA; pyruvate dehydrogenase E2 component (dihydrolipoyllysine-residue acetyltransferase): aceF. Alternatively: 2 Reduced ferredoxin + Acetyl-CoA + CO2 + 2 H+ <=> 2 Oxidized ferredoxin + Pyruvate + CoA (R01196, EC 1.2.7.11). Catalysed by 2-oxoglutarate/2-oxoacid ferredoxin oxidoreductase subunit alpha: PXX05_03525; 2-oxoglutarate/2-oxoacid ferredoxin oxidoreductase subunit beta: PXX05_03530.
(4) Enzyme N6-(dihydrolipoyl)lysine <=> Enzyme N6-(lipoyl)lysine. Reaction R07618 (lpdA), as in step 6 of module M00009.

Further reactions:
  Pyruvate => Oxaloacetate. ATP + Pyruvate + HCO3- <=> ADP + Orthophosphate + Oxaloacetate (R00344, EC 6.4.1.1). Catalysed by pyruvate carboxylase subunit A: PXX05_14970; pyruvate carboxylase subunit B: oadA (PXX05_01155).

Modules complete in this genome:
  Citrate cycle, first carbon oxidation, oxaloacetate => 2-oxoglutarate (M00010)
  Citrate cycle, second carbon oxidation, 2-oxoglutarate => oxaloacetate (M00011)
  Citrate cycle (TCA cycle, Krebs cycle) (M00009)
  Pyruvate oxidation, pyruvate => acetyl-CoA (M00307)
  Methylcitrate cycle (M00982)
